Gut microbiome atlas model msp_0444: Nitrotoluene degradation
Organism: unclassified Ruminococcaceae (metagenomic species pangenome msp_0444)
3 reactions.
The model file names no subsystems; reactions are grouped by the subsystem or pathway that their identifiers have in BiGG, VMH, KEGG or MetaCyc, so a group may be only a fragment of its pathway.

1. rxn07804, EC 1.-.-.-
   2 NADPH + 2 H+ + Trinitrotoluene → H2O + 2 NADP + 4-Hydroxylamino-2,6-dinitrotoluene  (cytosol)

2. rxn07807, EC 1.-.-.-
   2 NADH + 2 H+ + Trinitrotoluene → H2O + 2 NAD + 4-Hydroxylamino-2,6-dinitrotoluene  (cytosol)

3. rxn07832, EC 1.-.-.-
   2 NADH + 2 H+ + Trinitrotoluene ⇌ H2O + 2 NAD + 2-Hydroxylamino-4,6-dinitrotoluene  (cytosol)